Propanoate degradation in Salicibibacter halophilus

Class: Organic acid metabolism. Proteins placed by automatic annotation (unreviewed entries).

Member: methylisocitrate lyase (EC 4.1.3.30). Genes: prpB (EPH95_17080, A0A514LLL0)
  (2S,3R)-3-hydroxybutane-1,2,3-tricarboxylate = pyruvate + succinate [RHEA:16809]
